Organism: Bifidobacterium avesanii. Proteins placed by automatic annotation (unreviewed entries).

Other members. Genes: mtnN (GFD22_09065, A0A7K3TKB8)

Pathway: L-methionine biosynthesis via salvage pathway (amino-acid biosynthesis) in Bifidobacterium avesanii.
